# Cell wall organisation > cellulose > cellulose synthase complex (CSC)

Organism: Citrus clementina
Source: MapMan bin assignment (PLAZA 5.0)

Cell wall organisation > cellulose > cellulose synthase complex (CSC) > CSC components (13):
- LOC18050607 (endoglucanase 12)
- LOC18042773 (cellulose synthase A catalytic subunit 2 [UDP-forming])
- LOC18053866 (cellulose synthase A catalytic subunit 7 [UDP-forming])
- LOC18053215 (cellulose synthase A catalytic subunit 8 [UDP-forming])
- LOC18049105 (endoglucanase 25)
- LOC18049131 (cellulose synthase A catalytic subunit 4 [UDP-forming])
- Ciclev10003884m.g
- LOC18040647 (endoglucanase 25)
- Ciclev10000117m.g
- LOC18036087 (cellulose synthase A catalytic subunit 2 [UDP-forming])
- LOC18054789 (cellulose synthase A catalytic subunit 1 [UDP-forming])
- LOC18044911 (cellulose synthase A catalytic subunit 3 [UDP-forming])
- LOC18053865 (cellulose synthase A catalytic subunit 7 [UDP-forming])

Cell wall organisation > cellulose > cellulose synthase complex (CSC) > CSC assembly (1):
LOC18031759

Cell wall organisation > cellulose > cellulose synthase complex (CSC) > CSC trafficking (2):
LOC18037131 LOC18037154

Cell wall organisation > cellulose > cellulose synthase complex (CSC) > microtubule-dependent CSC insertion (10):
- LOC18049016 (protein KINESIN LIGHT CHAIN-RELATED 1)
- LOC18041025 (kinesin-like protein KIN-4A)
- LOC18041271 (protein CELLULOSE SYNTHASE INTERACTIVE 3)
- LOC18042065 (uncharacterized LOC18042065)
- LOC18047471 (protein KINESIN LIGHT CHAIN-RELATED 1)
- LOC18037183 (protein CELLULOSE SYNTHASE INTERACTIVE 1)
- LOC18035954 (kinesin-like protein KIN-4A)
- LOC18047260 (protein KINESIN LIGHT CHAIN-RELATED 3)
- LOC18036812 (uncharacterized LOC18036812)
- LOC18050678 (protein KINESIN LIGHT CHAIN-RELATED 2)

Cell wall organisation > cellulose > cellulose synthase complex (CSC) > secondary cell wall CSC (1):
LOC18042093

Identifier: 21.1.1
Parent bin: Cell wall organisation > cellulose
Child terms with annotated genes: Cell wall organisation > cellulose > cellulose synthase complex (CSC) > CSC components (13); Cell wall organisation > cellulose > cellulose synthase complex (CSC) > CSC assembly (1); Cell wall organisation > cellulose > cellulose synthase complex (CSC) > CSC trafficking (2); Cell wall organisation > cellulose > cellulose synthase complex (CSC) > microtubule-dependent CSC insertion (10); Cell wall organisation > cellulose > cellulose synthase complex (CSC) > secondary cell wall CSC (1)
